cuticular wax biosynthesis

Organism: Zea mays CML277
Source: MaizeGDB_E2P2_CML277 E2P2 pathway table (computationally predicted pathway/genome database)

Identifier: PWY-282
Pathway class: Epidermal Structures; Fatty Acid and Lipid Biosynthesis
Linked pathways: a very-long-chain fatty acyl-CoA -> very long chain fatty acid biosynthesis I
Evidence in the reference record: experimental
References: PMID 10330468, 16980563, 18621978, 17905869

Summary (from the reference record of this pathway):
Above-ground epidermal surfaces of vascular plants are covered by a lipophilic layer known as the cuticle. Plant cuticles are composed of cutin (cutin biosynthesis) and cuticular wax. The major components of cuticular wax are very long chain fatty acids (chain length is greater than 18 carbon) and very long chain fatty acid derived aldehydes, alkanes, secondary alcohols, ketones, primary alcohols, and wax esters. The composition of cuticular wax varies among species and even within species in different tissues and at different developmental stages.

Reaction steps:
1. a very-long-chain fatty acyl-CoA + NADPH + H+ => a very-long-chain fatty aldehyde + coenzyme A + NADP+ (EC 1.2.1; RXN-1021)
   no enzyme is linked to this step in the database
2. a very-long-chain fatty aldehyde => an alkane + carbon monoxide (EC 4.1.99.5; RXN-1025)
   no enzyme is linked to this step in the database
3. an alkane => a secondary alcohol (RXN-1022)
   no enzyme is linked to this step in the database
4. a secondary alcohol + an oxidized electron carrier => a ketone + a reduced two electron carrier (EC 1.1.99; RXN-1023)
   no enzyme is linked to this step in the database
5. a very-long-chain fatty acyl-CoA + 2 NADPH + 2 H+ => a very-long-chain fatty alcohol + 2 NADP+ + coenzyme A (EC 1.2.1; RXNQT-4192)
   no enzyme is linked to this step in the database
6. a very-long-chain fatty alcohol + a long-chain fatty acyl-CoA => a wax ester + coenzyme A (EC 2.3.1.75; RXNQT-4193)
   enzyme: long-chain-alcohol O-fatty-acyltransferase, encoded by Zm00024ab081760, Zm00024ab088230, Zm00024ab159400, Zm00024ab161020, Zm00024ab300860, Zm00024ab412580, Zm00024ab435250

Genes (7): Zm00024ab081760, Zm00024ab088230, Zm00024ab159400, Zm00024ab161020, Zm00024ab300860, Zm00024ab412580, Zm00024ab435250
